# RNA processing > organelle RNA modification > C-to-U RNA editing > PPR-type RNA editing factor activities > RNA editing factor *(SLO1)

Organism: Solanum tuberosum
Source: MapMan bin assignment (Mercator4 v7, UniTato)

Genes assigned to this bin (1):
- Soltu.DM.11G018520

Identifier: 15.7.3.3.1
Parent bin: RNA processing > organelle RNA modification > C-to-U RNA editing > PPR-type RNA editing factor activities
